Organism: Brachybacterium vulturis. Proteins placed by automatic annotation (unreviewed entries).

Sub-pathway: (R)-pantoate from 3-methyl-2-oxobutanoate
Step 1 of 2: 3-methyl-2-oxobutanoate hydroxymethyltransferase (EC 2.1.2.11). Genes: panB (CFK38_10565, A0A291GNH6)
  (6R)-5,10-methylene-5,6,7,8-tetrahydrofolate + 3-methyl-2-oxobutanoate + H2O = 2-dehydropantoate + (6S)-5,6,7,8-tetrahydrofolate [RHEA:11824]

Sub-pathway: beta-alanine from L-aspartate
Step 1 of 1: aspartate 1-decarboxylase (EC 4.1.1.11). Genes: panD (CFK38_13235, A0A291GQ59)
  L-aspartate + H(+) = beta-alanine + CO2 [RHEA:19497]

Sub-pathway: (R)-pantothenate from (R)-pantoate and beta-alanine
Step 1 of 1: pantoate--beta-alanine ligase (AMP-forming) (EC 6.3.2.1). Genes: panC (CFK38_13080, A0A291GQ75)
  (R)-pantoate + beta-alanine + ATP = (R)-pantothenate + AMP + diphosphate + H(+) [RHEA:10912]

Pathway: (R)-pantothenate biosynthesis (cofactor biosynthesis) in Brachybacterium vulturis.
